Organism: Peribacillus deserti. Proteins placed by automatic annotation (unreviewed entries).

Other members. Genes: CUU66_05105 (A0A2N5M9H2)

Pathway: phosphatidylethanolamine biosynthesis (phospholipid metabolism) in Peribacillus deserti.
